# Susd1
Organism: Rattus norvegicus (translated from human by orthology)
Evidence: text mining, prediction, high-throughput screens or automatic expansion of pathway diagrams; not curated as such by hand
Identifier: A0A0G2JTG3

Text-mined or predicted regulation:
- Runx1 regulates transcription of Susd1 [ARACNe-GTEx, PAZAR, DoRothEA confidence D; PMID 20019798]
- Transcription factors without a cited paper, each regulates transcription of Susd1: A0A0G2JXN7, A0A0G2K331, A0A8I5ZMT2, A0A8I6AE94, A0A8I6AKC1, A0A8I6APA0, A6HIJ2, A6HJ62, A6HTZ6, A6ILF7, A6IXY6, A6JL60, A6K4S7, A6KCI3, Atf3, Atf7, Cdx2, Cebpb, Cebpd, Crem, E2f5, Epas1, Erg, Fosl1, Foxk2, Gata1, Gtf2b, Hnf1b, Irf1, Irf9, Jun, Jund, Klf6, Lyl1, Mef2a, Meis1, Meis2, Myod1, Ncoa3, Nfe2, Nfe2l2, Nfic, Nr1h2, Nr3c1, Nr4a1, Pax6, Q6MG87, Rela, Runx3, Rxra, Satb1, Smad1, Smad3, Sox6, Sp1, Tcf12, Tcf7, Tcf7l2, Tead4, Terf2, Tp63, Yy1, Zfp644, Znf24 [ReMap, DoRothEA confidence D]; A0A8I5ZMQ8, Egr1, Esr1, Ets1, Fos, Foxa1, Gata2, Gata3, Hnf4a, Mitf, Tfap2c [PAZAR, DoRothEA confidence D]; A6HC66, Fli1, Ikzf1, Spi1, Zeb2 [ARACNe-GTEx, ReMap, DoRothEA confidence C]; Tal1, Tp53 [PAZAR, ReMap, DoRothEA confidence B]